Organism: Lupinus albus
Source: MapMan bin assignment (PLAZA 5.0)

Genes assigned to this bin (4):
Lalb_Chr10g0101221, Lalb_Chr17g0343361, Lalb_Chr04g0253831, Lalb_Chr04g0261151

MapMan bin: Protein biosynthesis > ribosome biogenesis > small ribosomal subunit (SSU) > SSU proteome > component RPSa
Identifier: 17.1.3.1.1
Parent bin: Protein biosynthesis > ribosome biogenesis > small ribosomal subunit (SSU) > SSU proteome
